Phenylacetate degradation in Acinetobacter wuhouensis

Class: Aromatic compound metabolism. Proteins placed by automatic annotation (unreviewed entries).

Member: phenylacetate--CoA ligase (EC 6.2.1.30). Genes: paaF (EXU28_00745, A0A4Q7AT02)
  2-phenylacetate + ATP + CoA = phenylacetyl-CoA + AMP + diphosphate [RHEA:20956]
